NAD(+) biosynthesis in Mesorhizobium temperatum

Class: Cofactor biosynthesis. Proteins placed by automatic annotation (unreviewed entries).

Sub-pathway: iminoaspartate from L-aspartate (oxidase route)
Step 1 of 1: L-aspartate oxidase (EC 1.4.3.16). Genes: CIT26_30465 (A0A271LBG4), CIT26_00520 (A0A271LWI4)
  L-aspartate + O2 = iminosuccinate + H2O2 [RHEA:25876]

Sub-pathway: nicotinate D-ribonucleotide from nicotinate
Step 1 of 1: nicotinate phosphoribosyltransferase (EC 6.3.4.21). Genes: pncB (CIT26_03095, A0A271LWZ9)
  5-phospho-alpha-D-ribose 1-diphosphate + nicotinate + ATP + H2O = nicotinate beta-D-ribonucleotide + ADP + phosphate + diphosphate [RHEA:36163]

Sub-pathway: quinolinate from iminoaspartate
Step 1 of 1: quinolinate synthase (EC 2.5.1.72). Genes: nadA (CIT26_30470, A0A271LDB1), nadA (CIT26_00515, A0A271LWJ0)
  iminosuccinate + dihydroxyacetone phosphate = quinolinate + phosphate + 2 H2O + H(+) [RHEA:25888]

Sub-pathway: nicotinate D-ribonucleotide from quinolinate
Step 1 of 1: nicotinate-nucleotide diphosphorylase (carboxylating) (EC 2.4.2.19). Genes: CIT26_30460 (A0A271LBG3), CIT26_00525 (A0A271LWS4)
  nicotinate beta-D-ribonucleotide + CO2 + diphosphate = quinolinate + 5-phospho-alpha-D-ribose 1-diphosphate + 2 H(+) [RHEA:12733]

Sub-pathway: deamido-NAD(+) from nicotinate D-ribonucleotide
Step 1 of 1: nicotinate-nucleotide adenylyltransferase (EC 2.7.7.18). Genes: nadD (CIT26_27155, A0A271LCX4)
  nicotinate beta-D-ribonucleotide + ATP + H(+) = deamido-NAD(+) + diphosphate [RHEA:22860]

Sub-pathway: NAD(+) from deamido-NAD(+) (L-Gln route)
Step 1 of 1: NAD(+) synthase (glutamine-hydrolyzing) (EC 6.3.5.1). Genes: nadE (CIT26_08680, A0A271LSU1)
  deamido-NAD(+) + L-glutamine + ATP + H2O = L-glutamate + AMP + diphosphate + NAD(+) + H(+) [RHEA:24384]

Sub-pathway: NAD(+) from deamido-NAD(+) (ammonia route)
Step 1 of 1: NAD(+) synthase (EC 6.3.1.5). Genes: nadE (CIT26_01040, A0A271LWJ2)
  deamido-NAD(+) + NH4(+) + ATP = AMP + diphosphate + NAD(+) + H(+) [RHEA:21188]
